Organism: Domibacillus iocasae. Proteins placed by automatic annotation (unreviewed entries).

Sub-pathway: sirohydrochlorin from precorrin-2
Step 1 of 1: precorrin-2 dehydrogenase (EC 1.3.1.76). Genes: BA724_02245 (A0A1E7DRG4)
  precorrin-2 + NAD(+) = sirohydrochlorin + NADH + 2 H(+) [RHEA:15613]

Pathway: siroheme biosynthesis (porphyrin-containing compound metabolism) in Domibacillus iocasae.
